UDP-N-acetyl-alpha-D-glucosamine biosynthesis in Mycobacterium liflandii 128FXT

Class: Nucleotide-sugar biosynthesis. Proteins placed by automatic annotation (unreviewed entries).

Sub-pathway: UDP-N-acetyl-alpha-D-glucosamine from N-acetyl-alpha-D-glucosamine 1-phosphate
Step 1 of 1: UDP-N-acetylglucosamine diphosphorylase (EC 2.7.7.23); glucosamine-1-phosphate N-acetyltransferase (EC 2.3.1.157). Genes: glmU (MULP_04683, L7V8L4)
  N-acetyl-alpha-D-glucosamine 1-phosphate + UTP + H(+) = UDP-N-acetyl-alpha-D-glucosamine + diphosphate [RHEA:13509]
  alpha-D-glucosamine 1-phosphate + acetyl-CoA = N-acetyl-alpha-D-glucosamine 1-phosphate + CoA + H(+) [RHEA:13725]
